One subsystem of AGORA2 Lactobacillus fermentum 28 3 CHN, a genome-scale metabolic model of Lactobacillus fermentum 28 3 CHN, version 2.01: 5 reactions and 13 genes.
Reactions are grouped by the subsystem they have in other AGORA2 strains.

1. S-Alkyl-L-cysteine S-oxide alkyl-sulfenate-lyase
   S-Alkyl-L-cysteine S-oxide <-> 2-aminoacrylic acid + Alkyl sulfenate  (cytoplasm)
   Genes: WP_035423531.1 or HMPREF0513_RS01095 or WP_003684781.1

2. thiol-containing-reductant:hydroperoxide oxidoreductase
   2 Aryl thiol + Hydroperoxide <-> H2O + alcohol + Oxidized thiol-containing reductant (R-S-S-R)  (cytoplasm)
   Genes: ahpC

3. 2-mercaptoethanesulfonate,acetoacetate:NADP+ oxidoreductase
   Acetoacetate + Coenzyme M + NADP+ <-> CO2 + NADPH + 2-(2-Oxopropylthio)ethanesulfonate  (cytoplasm)
   Genes: trxB

4. Thioredoxin reductase (EC 1.8.1.9)
   H+ + NADPH + Oxidized thioredoxin <-> NADP+ + Reduced thioredoxin  (cytoplasm)
   Genes: HMPREF0513_RS05920 or WP_003685824.1 or HMPREF0513_RS02120

5. Thiosulfate thiol sulfurtransferase
   2 Reduced glutathione + thiosulfate(2-) <-> Oxidized glutathione + Hydrogen sulfide + Sulfite  (cytoplasm)
   Genes: FA028_RS08125 or HMPREF0513_RS01270 or WP_004563159.1 or HMPREF0513_RS05000 or WP_003685099.1

Genes: WP_035423531.1, HMPREF0513_RS01095, WP_003684781.1, ahpC, trxB, HMPREF0513_RS05920, WP_003685824.1, HMPREF0513_RS02120, FA028_RS08125, HMPREF0513_RS01270, WP_004563159.1, HMPREF0513_RS05000, WP_003685099.1

Subsystem: Sulfur metabolism